Pathway: Valine, leucine and isoleucine degradation - Shewanella frigidimarina
KEGG pathway sfr00280
Organism: Shewanella frigidimarina (Prokaryotes > Bacteria > other Gammaproteobacteria > Shewanella)
Derived from the reference map by orthology, which does not show that the pathway is active here.
Class: Metabolism > Amino acid metabolism

Leucine degradation, leucine => acetoacetate + acetyl-CoA (module M00036, complete in this genome):
(1) L-Leucine <=> 4-Methyl-2-oxopentanoate. L-Leucine + 2-Oxoglutarate <=> 4-Methyl-2-oxopentanoate + L-Glutamate (R01090, EC 2.6.1.42). Catalysed by branched-chain amino acid aminotransferase: Sfri_0414.
(2) 4-Methyl-2-oxopentanoate + Enzyme N6-(lipoyl)lysine => [Dihydrolipoyllysine-residue (2-methylpropanoyl)transferase] S-(3-methylbutanoyl)dihydrolipoyllysine. 4-Methyl-2-oxopentanoate + Thiamin diphosphate <=> 3-Methyl-1-hydroxybutyl-ThPP + CO2 (R07601, EC 1.2.4.4). Catalysed by 2-oxoisovalerate dehydrogenase E1 component subunit alpha: Sfri_1935; 2-oxoisovalerate dehydrogenase E1 component subunit beta: Sfri_1936. Then: 3-Methyl-1-hydroxybutyl-ThPP + Enzyme N6-(lipoyl)lysine <=> [Dihydrolipoyllysine-residue (2-methylpropanoyl)transferase] S-(3-methylbutanoyl)dihydrolipoyllysine + Thiamin diphosphate (R07602, EC 1.2.4.4). Catalysed by 2-oxoisovalerate dehydrogenase E1 component subunit alpha: Sfri_1935; 2-oxoisovalerate dehydrogenase E1 component subunit beta: Sfri_1936.
(3) [Dihydrolipoyllysine-residue (2-methylpropanoyl)transferase] S-(3-methylbutanoyl)dihydrolipoyllysine => 3-Methylbutanoyl-CoA + Enzyme N6-(dihydrolipoyl)lysine. 3-Methylbutanoyl-CoA + Enzyme N6-(dihydrolipoyl)lysine <=> CoA + [Dihydrolipoyllysine-residue (2-methylpropanoyl)transferase] S-(3-methylbutanoyl)dihydrolipoyllysine (R04097, EC 2.3.1.168). Catalysed by 2-oxoisovalerate dehydrogenase E2 component (dihydrolipoyl transacylase): Sfri_1937.
(4) Enzyme N6-(dihydrolipoyl)lysine => Enzyme N6-(lipoyl)lysine. Enzyme N6-(dihydrolipoyl)lysine + NAD+ <=> Enzyme N6-(lipoyl)lysine + NADH + H+ (R07618, EC 1.8.1.4). Catalysed by dihydrolipoyl dehydrogenase: Sfri_3775.
(5) From the product of step 3: 3-Methylbutanoyl-CoA => 3-Methylcrotonyl-CoA. 3-Methylbutanoyl-CoA + FAD <=> 3-Methylcrotonyl-CoA + FADH2 (R04095, EC 1.3.8.4, 1.3.8.7). Catalysed by acyl-CoA dehydrogenase: Sfri_2069, Sfri_2214; isovaleryl-CoA dehydrogenase: Sfri_2727.
(6) 3-Methylcrotonyl-CoA => 3-Methylglutaconyl-CoA. ATP + 3-Methylcrotonyl-CoA + HCO3- <=> ADP + Orthophosphate + 3-Methylglutaconyl-CoA (R04138, EC 6.4.1.4). Catalysed by 3-methylcrotonyl-CoA carboxylase alpha subunit: Sfri_2730; 3-methylcrotonyl-CoA carboxylase beta subunit: Sfri_2728.
(7) 3-Methylglutaconyl-CoA <=> (S)-3-Hydroxy-3-methylglutaryl-CoA. (S)-3-Hydroxy-3-methylglutaryl-CoA <=> 3-Methylglutaconyl-CoA + H2O (R02085, EC 4.2.1.18). Catalysed by methylglutaconyl-CoA hydratase: Sfri_2729.
(8) (S)-3-Hydroxy-3-methylglutaryl-CoA => Acetoacetate. (S)-3-Hydroxy-3-methylglutaryl-CoA <=> Acetyl-CoA + Acetoacetate (R01360, EC 4.1.3.4). Catalysed by hydroxymethylglutaryl-CoA lyase: Sfri_2731.

Further reactions:
- L-Leucine <=> 4-Methyl-2-oxopentanoate. L-Leucine + H2O + NAD+ <=> 4-Methyl-2-oxopentanoate + Ammonia + NADH + H+ (R01088, EC 1.4.1.9). Catalysed by leucine dehydrogenase: Sfri_2265.
- 3-Methyl-2-oxobutanoic acid + Thiamin diphosphate => 2-Methyl-1-hydroxypropyl-ThPP. 3-Methyl-2-oxobutanoic acid + Thiamin diphosphate <=> 2-Methyl-1-hydroxypropyl-ThPP + CO2 (R07599, EC 1.2.4.4). Catalysed by 2-oxoisovalerate dehydrogenase E1 component subunit alpha: Sfri_1935; 2-oxoisovalerate dehydrogenase E1 component subunit beta: Sfri_1936.
- 2-Methyl-1-hydroxypropyl-ThPP + Enzyme N6-(lipoyl)lysine <=> [Dihydrolipoyllysine-residue (2-methylpropanoyl)transferase] S-(2-methylpropanoyl)dihydrolipoyllysine + Thiamin diphosphate (R07600, EC 1.2.4.4). Catalysed by 2-oxoisovalerate dehydrogenase E1 component subunit alpha: Sfri_1935; 2-oxoisovalerate dehydrogenase E1 component subunit beta: Sfri_1936.
- (S)-3-Methyl-2-oxopentanoic acid + Thiamin diphosphate => 2-Methyl-1-hydroxybutyl-ThPP. (S)-3-Methyl-2-oxopentanoic acid + Thiamin diphosphate <=> 2-Methyl-1-hydroxybutyl-ThPP + CO2 (R07603, EC 1.2.4.4). Catalysed by 2-oxoisovalerate dehydrogenase E1 component subunit alpha: Sfri_1935; 2-oxoisovalerate dehydrogenase E1 component subunit beta: Sfri_1936.
- Enzyme N6-(lipoyl)lysine + 2-Methyl-1-hydroxybutyl-ThPP => [Dihydrolipoyllysine-residue (2-methylpropanoyl)transferase] S-(2-methylbutanoyl)dihydrolipoyllysine + Thiamin diphosphate. 2-Methyl-1-hydroxybutyl-ThPP + Enzyme N6-(lipoyl)lysine <=> [Dihydrolipoyllysine-residue (2-methylpropanoyl)transferase] S-(2-methylbutanoyl)dihydrolipoyllysine + Thiamin diphosphate (R07604, EC 1.2.4.4). Catalysed by 2-oxoisovalerate dehydrogenase E1 component subunit alpha: Sfri_1935; 2-oxoisovalerate dehydrogenase E1 component subunit beta: Sfri_1936.
- [Dihydrolipoyllysine-residue (2-methylpropanoyl)transferase] S-(2-methylbutanoyl)dihydrolipoyllysine => (S)-2-Methylbutanoyl-CoA + Enzyme N6-(dihydrolipoyl)lysine. (S)-2-Methylbutanoyl-CoA + Enzyme N6-(dihydrolipoyl)lysine <=> CoA + [Dihydrolipoyllysine-residue (2-methylpropanoyl)transferase] S-(2-methylbutanoyl)dihydrolipoyllysine (R03174, EC 2.3.1.168). Catalysed by 2-oxoisovalerate dehydrogenase E2 component (dihydrolipoyl transacylase): Sfri_1937.
- (S)-2-Methylbutanoyl-CoA => 2-Methylbut-2-enoyl-CoA. (S)-2-Methylbutanoyl-CoA + Acceptor <=> 2-Methylbut-2-enoyl-CoA + Reduced acceptor (R03172, EC 1.3.8.7). Catalysed by acyl-CoA dehydrogenase: Sfri_2069, Sfri_2214.
- 2-Methylbut-2-enoyl-CoA => (2S,3S)-3-Hydroxy-2-methylbutanoyl-CoA. (2S,3S)-3-Hydroxy-2-methylbutanoyl-CoA <=> 2-Methylbut-2-enoyl-CoA + H2O (R04204, EC 4.2.1.17). Catalysed by 3-hydroxyacyl-CoA dehydrogenase / enoyl-CoA hydratase / 3-hydroxybutyryl-CoA epimerase: Sfri_2676; 3-hydroxyacyl-CoA dehydrogenase / enoyl-CoA hydratase / 3-hydroxybutyryl-CoA epimerase / enoyl-CoA isomerase: Sfri_0013.
- (2S,3S)-3-Hydroxy-2-methylbutanoyl-CoA <=> 2-Methylacetoacetyl-CoA. (2S,3S)-3-Hydroxy-2-methylbutanoyl-CoA + NAD+ <=> 2-Methylacetoacetyl-CoA + NADH + H+ (R04203, EC 1.1.1.35). Catalysed by 3-hydroxyacyl-CoA dehydrogenase / enoyl-CoA hydratase / 3-hydroxybutyryl-CoA epimerase: Sfri_2676; 3-hydroxyacyl-CoA dehydrogenase / enoyl-CoA hydratase / 3-hydroxybutyryl-CoA epimerase / enoyl-CoA isomerase: Sfri_0013.
- 2-Methylacetoacetyl-CoA => Propanoyl-CoA + Acetyl-CoA. Propanoyl-CoA + Acetyl-CoA <=> CoA + 2-Methylacetoacetyl-CoA (R00927, EC 2.3.1.16). Catalysed by acetyl-CoA acyltransferase: Sfri_0012, Sfri_2677.
- Acetyl-CoA <=> Acetoacetyl-CoA. 2 Acetyl-CoA <=> CoA + Acetoacetyl-CoA (R00238, EC 2.3.1.16, 2.3.1.9). Catalysed by acetyl-CoA C-acetyltransferase: Sfri_1338, Sfri_2063; acetyl-CoA acyltransferase: Sfri_0012, Sfri_2677.
- [Dihydrolipoyllysine-residue (2-methylpropanoyl)transferase] S-(2-methylpropanoyl)dihydrolipoyllysine => 2-Methylpropanoyl-CoA + Enzyme N6-(dihydrolipoyl)lysine. 2-Methylpropanoyl-CoA + Enzyme N6-(dihydrolipoyl)lysine <=> CoA + [Dihydrolipoyllysine-residue (2-methylpropanoyl)transferase] S-(2-methylpropanoyl)dihydrolipoyllysine (R02662, EC 2.3.1.168). Catalysed by 2-oxoisovalerate dehydrogenase E2 component (dihydrolipoyl transacylase): Sfri_1937.
- 2-Methylpropanoyl-CoA => 2-Methylprop-2-enoyl-CoA. 2-Methylpropanoyl-CoA + Acceptor <=> 2-Methylprop-2-enoyl-CoA + Reduced acceptor (R02661, EC 1.3.8.7). Catalysed by acyl-CoA dehydrogenase: Sfri_2069, Sfri_2214.
- 2-Methylprop-2-enoyl-CoA => (S)-3-Hydroxyisobutyryl-CoA. 2-Methylprop-2-enoyl-CoA + H2O <=> (S)-3-Hydroxyisobutyryl-CoA (R04224, EC 4.2.1.17). Catalysed by 3-hydroxyacyl-CoA dehydrogenase / enoyl-CoA hydratase / 3-hydroxybutyryl-CoA epimerase: Sfri_2676; 3-hydroxyacyl-CoA dehydrogenase / enoyl-CoA hydratase / 3-hydroxybutyryl-CoA epimerase / enoyl-CoA isomerase: Sfri_0013.
- (S)-3-Hydroxyisobutyrate <=> (S)-Methylmalonate semialdehyde. (S)-3-Hydroxyisobutyrate + NAD+ <=> (S)-Methylmalonate semialdehyde + NADH + H+ (R05066, EC 1.1.1.31). Catalysed by 3-hydroxyisobutyrate dehydrogenase: Sfri_1343.
- 3-Methylcrotonyl-CoA <=> 3-Hydroxyisovaleryl-CoA. 3-Hydroxyisovaleryl-CoA <=> 3-Methylcrotonyl-CoA + H2O (R04137, EC 4.2.1.17). Catalysed by 3-hydroxyacyl-CoA dehydrogenase / enoyl-CoA hydratase / 3-hydroxybutyryl-CoA epimerase: Sfri_2676; 3-hydroxyacyl-CoA dehydrogenase / enoyl-CoA hydratase / 3-hydroxybutyryl-CoA epimerase / enoyl-CoA isomerase: Sfri_0013.
- Acetoacetate <=> Acetoacetyl-CoA. Succinyl-CoA + Acetoacetate <=> Succinate + Acetoacetyl-CoA (R00410, EC 2.8.3.5). Catalysed by 3-oxoacid CoA-transferase subunit A: Sfri_2732; 3-oxoacid CoA-transferase subunit B: Sfri_2733.
- L-Valine <=> 3-Methyl-2-oxobutanoic acid. L-Valine + 2-Oxoglutarate <=> 3-Methyl-2-oxobutanoic acid + L-Glutamate (R01214, EC 2.6.1.42). Catalysed by branched-chain amino acid aminotransferase: Sfri_0414.
- L-Valine <=> 3-Methyl-2-oxobutanoic acid. L-Valine + H2O + NAD+ <=> 3-Methyl-2-oxobutanoic acid + Ammonia + NADH + H+ (R01434, EC 1.4.1.9). Catalysed by leucine dehydrogenase: Sfri_2265.
- 2-Methyl-3-oxopropanoate => Propanoyl-CoA. 2-Methyl-3-oxopropanoate + CoA + NAD+ <=> Propanoyl-CoA + CO2 + NADH + H+ (R00922, EC 1.2.1.27). Catalysed by malonate-semialdehyde dehydrogenase (acetylating) / methylmalonate-semialdehyde dehydrogenase: Sfri_1339, Sfri_3023.
- L-Isoleucine <=> (S)-3-Methyl-2-oxopentanoic acid. L-Isoleucine + 2-Oxoglutarate <=> (S)-3-Methyl-2-oxopentanoic acid + L-Glutamate (R02199, EC 2.6.1.42). Catalysed by branched-chain amino acid aminotransferase: Sfri_0414.
- L-3-Aminoisobutanoate <=> (S)-Methylmalonate semialdehyde. L-Alanine + (S)-Methylmalonate semialdehyde <=> Pyruvate + L-3-Aminoisobutanoate (R04187, EC 2.6.1.18). Catalysed by beta-alanine--pyruvate transaminase: Sfri_3022.
- L-3-Aminoisobutanoate <=> (S)-Methylmalonate semialdehyde. L-3-Aminoisobutanoate + 2-Oxoglutarate <=> (S)-Methylmalonate semialdehyde + L-Glutamate (R04188, EC 2.6.1.22). Catalysed by 4-aminobutyrate aminotransferase / (S)-3-amino-2-methylpropionate transaminase / 5-aminovalerate transaminase: Sfri_3003.

Modules complete in this genome:
- Leucine degradation, leucine => acetoacetate + acetyl-CoA (M00036)
